Organism: Mus musculus (translated from human by orthology)

Regulation collected from pathway and interaction resources:
1. Ar (Androgen receptor) regulates transcription of [this gene product] [HTRIdb; PMID 20610535]
2. Esr1 (Estrogen receptor) regulates transcription of [this gene product] [HOCOMOCO, HTRIdb, PAZAR, DoRothEA confidence C; PMID 18414489]
3. Binding partners, no direction known: Krt15 [HPRD, HuRI, IntAct, SPIKE; PMID 16189514, 25416956, 31515488, 32296183]; Krt31 [HINT, HuRI, IntAct; PMID 34133714, 25416956, 32296183]; Krt33a [HINT, HuRI, IntAct; PMID 34133714, 25416956, 32296183]; Krt33b [HINT, HuRI, IntAct; PMID 34133714, 25416956, 32296183]; Krt34 [HINT, HuRI, IntAct; PMID 34133714, 25416956, 32296183]; Krt39 [HuRI, IntAct; PMID 32296183]; Krt40 [HuRI, IntAct; PMID 25416956, 32296183]; Krtap3-2 [HuRI, IntAct; PMID 32296183]; Otx1 [HuRI, IntAct; PMID 25416956, 32296183]; Skil [HPRD, SPIKE; PMID 15231748]

Target: Krt83
Identifier: E9Q1Y9